Dopaminergic synapse - Mandrillus leucophaeus (drill)
KEGG pathway mleu04728
Organism: Mandrillus leucophaeus (drill) (Eukaryotes > Animals > Mammals > Primates)
The steps and any description are KEGG's general ones. This genome's genes are matched to them by orthology.
Class: Organismal Systems > Nervous system

Interactions and regulation (reference wiring, genes placed by orthology)
* Dopamine activates DRD2, DRD1, DRD5 and DRD3.
* DRD2 indirectly inhibits TH.
* DRD5 activates GNAQ and GNAL/105548339 [GNAS]/105548340 [GNAS].
* GNAL/105548339 [GNAS]/105548340 [GNAS] activates ADCY5.
* ADCY5 activates 3',5'-Cyclic AMP.
* 3',5'-Cyclic AMP activates PRKACG/PRKACB/PRKACA.
* PRKACG/PRKACB/PRKACA activates CREB1 group (CREB1, ATF2, ATF4, CREB3L3, CREB3, CREB3L2, CREB3L4, CREB3L1, CREB5, ATF6B), PPP1R1B, CACNA1C/CACNA1D, GRIN2A/GRIN2B and GRIA1 group (GRIA1, GRIA2, GRIA3, GRIA4) by phosphorylation.
* PRKACG/PRKACB/PRKACA indirectly activates MAPK11 group (MAPK11, MAPK12, MAPK14, MAPK13, MAPK9, MAPK8, MAPK10).
* PRKACG/PRKACB/PRKACA inhibits SCN1A by phosphorylation.
* MAPK11 group activates FOS.
* PPP1R1B inhibits PPP1CB/PPP1CA/PPP1CC.
* PPP1CB/PPP1CA/PPP1CC inhibits CACNA1C/CACNA1D, GRIN2A/GRIN2B and GRIA1 group by dephosphorylation.
* GNAQ activates PLCB2 group (PLCB2, PLCB3, PLCB1, PLCB4).
* PLCB2 group activates D-myo-Inositol 1,4,5-trisphosphate and Diacylglycerol.
* D-myo-Inositol 1,4,5-trisphosphate activates ITPR1/ITPR2/ITPR3.
* Diacylglycerol activates PRKCA/PRKCB/PRKCG.
* PRKCA/PRKCB/PRKCG activates FOS.
* DRD1 activates GNAQ and GNAL/105548339 [GNAS]/105548340 [GNAS].
* DRD1 binds CALY.
* DRD2 activates SLC6A3.
* DRD2 activates GNAI3 group (GNAI3, GNAI1, GNAI2, GNAO1, GNB1, GNB2, GNB3, GNB4, GNB5, GNG2, GNG3, GNG12, GNGT1, GNGT2, 105550079 [GNG12]) and the complex of ARRB2/ARRB1 + PPP2CA group (PPP2CA, PPP2CB, PPP2R1A, PPP2R1B, PPP2R2D, PPP2R2A, PPP2R2B, PPP2R2C, PPP2R3C, PPP2R3A, PPP2R5A, PPP2R5E, PPP2R5D, PPP2R5C, PPP2R5B, 105551588 [PPP2R5]).
* GNAI3 group activates KCNJ3 group (KCNJ3, KCNJ9, KCNJ5, 105542557 [KCNJ6]) and PLCB2 group.
* GNAI3 group inhibits CACNA1A/CACNA1B, SCN1A and ADCY5.
* DRD3 activates GNAI3 group.
* Calcium cation activates CALM2 group (CALM2, CALML4, CALM3, CALM1, CALML3, CALML5, CALML6), PRKCA/PRKCB/PRKCG and CREB1 group.
* CALM2 group activates PPP3CA/PPP3CC/PPP3CB and CAMK2B group (CAMK2B, CAMK2A, CAMK2G, CAMK2D).
* PPP3CA/PPP3CC/PPP3CB inhibits PPP1R1B and CACNA1C/CACNA1D by dephosphorylation.
* PPP2CA group inhibits AKT3/AKT1/AKT2 by dephosphorylation.
* AKT3/AKT1/AKT2 inhibits GSK3B/105541724 [GSK3A] by phosphorylation.
* GSK3B/105541724 [GSK3A] indirectly inhibits GRIN2A/GRIN2B and the complex of KIF5C/KIF5B/KIF5A + GRIA1 group.
* GSK3B/105541724 [GSK3A] indirectly activates the complex of CLOCK + BMAL1.

Genes
* MAOB (105554947): amine oxidase [flavin-containing] B isoform X1 [K00274; EC 1.4.3.4]
* MAOA (105554948): amine oxidase [flavin-containing] A isoform X1 [K00274; EC 1.4.3.4]
* TH (105545321): tyrosine 3-monooxygenase isoform X1 [K00501; EC 1.14.16.2]
* COMT (105543868): catechol O-methyltransferase isoform X1 [K00545; EC 2.1.1.6]
* 105549238: transmembrane O-methyltransferase [K00545; EC 2.1.1.6]
* DDC (105555261): aromatic-L-amino-acid decarboxylase isoform X1 [K01593; EC 4.1.1.28, 4.1.1.105]
* CALM2 (105528838): calmodulin isoform X1 [K02183]
* CALML4 (105530955): LOW QUALITY PROTEIN: calmodulin-like protein 4 [K02183]
* CALM3 (105531569): calmodulin isoform X1 [K02183]
* CALM1 (105535291): calmodulin isoform X1 [K02183]
* CALML3 (105535727): calmodulin-like protein 3 [K02183]
* CALML5 (105535728): calmodulin-like protein 5 [K02183]
* CALML6 (105544662): calmodulin-like protein 6 isoform X1 [K02183]
* CLOCK (105548474): circadian locomoter output cycles protein kaput [K02223; EC 2.3.1.48]
* BMAL1 (105554815): aryl hydrocarbon receptor nuclear translocator-like protein 1 [K02296]
* PRKCA (105548239): protein kinase C alpha type [K02677; EC 2.7.11.13]
* GSK3B (105544615): glycogen synthase kinase-3 beta isoform X1 [K03083; EC 2.7.11.26]
* PPP2R1A (105528891): serine/threonine-protein phosphatase 2A 65 kDa regulatory subunit A alpha isoform [K03456]
* PPP2R1B (105537397): serine/threonine-protein phosphatase 2A 65 kDa regulatory subunit A beta isoform isoform X1 [K03456]
* DRD1 (105546863): D(1A) dopamine receptor [K04144]
* DRD2 (105537428): D(2) dopamine receptor [K04145]
* DRD3 (105529632): dopamine receptor D3 [K04146]
* CACNA1A (105550082): LOW QUALITY PROTEIN: voltage-dependent P/Q-type calcium channel subunit alpha-1A [K04344]
* PRKACG (105532068): cAMP-dependent protein kinase catalytic subunit gamma [K04345; EC 2.7.11.11]
* PRKACB (105538055): cAMP-dependent protein kinase catalytic subunit beta isoform X1 [K04345; EC 2.7.11.11]
* PRKACA (105540992): cAMP-dependent protein kinase catalytic subunit alpha isoform X1 [K04345; EC 2.7.11.11]
* 105550079: guanine nucleotide-binding protein G(I)/G(S)/G(O) subunit gamma-7-like [K04347]
* GNG12 (105550105): guanine nucleotide-binding protein G(I)/G(S)/G(O) subunit gamma-12 [K04347]
* PPP3CA (105529928): serine/threonine-protein phosphatase 2B catalytic subunit alpha isoform isoform X1 [K04348; EC 3.1.3.16]
* PPP3CC (105531014): serine/threonine-protein phosphatase 2B catalytic subunit gamma isoform isoform X1 [K04348; EC 3.1.3.16]
* PPP3CB (105547498): serine/threonine-protein phosphatase 2B catalytic subunit beta isoform isoform X1 [K04348; EC 3.1.3.16]
* PPP2R2D (105540292): serine/threonine-protein phosphatase 2A 55 kDa regulatory subunit B delta isoform isoform X1 [K04354]
* PPP2R2A (105542334): serine/threonine-protein phosphatase 2A 55 kDa regulatory subunit B alpha isoform isoform X1 [K04354]
* PPP2R2B (105554910): serine/threonine-protein phosphatase 2A 55 kDa regulatory subunit B beta isoform isoform X1 [K04354]
* PPP2R2C (105555283): protein phosphatase 2, regulatory subunit B, gamma isoform X1 [K04354]
* ATF4 (105538852): cyclic AMP-dependent transcription factor ATF-4 isoform X1 [K04374]
* FOS (105540805): proto-oncogene c-Fos isoform X1 [K04379]
* PPP2CA (105531324): serine/threonine-protein phosphatase 2A catalytic subunit alpha isoform [K04382; EC 3.1.3.16]
* PPP2CB (105537996): serine/threonine-protein phosphatase 2A catalytic subunit beta isoform [K04382; EC 3.1.3.16]
* ARRB2 (105539985): beta-arrestin-2 [K04439]
* ARRB1 (105555216): beta-arrestin-1 [K04439]
* MAPK9 (105537274): mitogen-activated protein kinase 9 isoform X1 [K04440; EC 2.7.11.24]
* MAPK8 (105547365): mitogen-activated protein kinase 8 [K04440; EC 2.7.11.24]
* MAPK10 (105554734): mitogen-activated protein kinase 10 isoform X1 [K04440; EC 2.7.11.24]
* MAPK11 (105543603): mitogen-activated protein kinase 11 [K04441; EC 2.7.11.24]
* MAPK12 (105543619): mitogen-activated protein kinase 12 [K04441; EC 2.7.11.24]
* MAPK14 (105544221): mitogen-activated protein kinase 14 isoform X1 [K04441; EC 2.7.11.24]
* MAPK13 (105544400): mitogen-activated protein kinase 13 [K04441; EC 2.7.11.24]
* ATF2 (105548041): cyclic AMP-dependent transcription factor ATF-2 isoform X1 [K04450]
* AKT3 (105540494): RAC-gamma serine/threonine-protein kinase isoform X1 [K04456; EC 2.7.11.1]
* AKT1 (105541755): RAC-alpha serine/threonine-protein kinase [K04456; EC 2.7.11.1]
* AKT2 (105542359): RAC-beta serine/threonine-protein kinase [K04456; EC 2.7.11.1]
* CAMK2B (105541945): calcium/calmodulin-dependent protein kinase type II subunit beta [K04515; EC 2.7.11.17]
* CAMK2A (105543432): calcium/calmodulin-dependent protein kinase type II subunit alpha isoform X1 [K04515; EC 2.7.11.17]
* CAMK2G (105547509): calcium/calmodulin-dependent protein kinase type II subunit gamma [K04515; EC 2.7.11.17]
* CAMK2D (105551865): calcium/calmodulin-dependent protein kinase type II subunit delta [K04515; EC 2.7.11.17]
* GNAO1 (105533439): guanine nucleotide-binding protein G(o) subunit alpha isoform X1 [K04534]
* GNB1 (105544663): guanine nucleotide-binding protein G(I)/G(S)/G(T) subunit beta-1 isoform X1 [K04536]
* GNB2 (105543670): guanine nucleotide-binding protein G(I)/G(S)/G(T) subunit beta-2 [K04537]
* GNB4 (105539926): guanine nucleotide-binding protein subunit beta-4 [K04538]
* GNB5 (105544043): LOW QUALITY PROTEIN: guanine nucleotide-binding protein subunit beta-5 [K04539]
* GNG3 (105549051): guanine nucleotide-binding protein G(I)/G(S)/G(O) subunit gamma-3 [K04540]
* GNGT1 (105535557): guanine nucleotide-binding protein G(T) subunit gamma-T1 [K04548]
* GNGT2 (105553288): guanine nucleotide-binding protein G(I)/G(S)/G(O) subunit gamma-T2 [K04549]
* GNAI3 (105530947): guanine nucleotide-binding protein G(k) subunit alpha [K04630]
* GNAI1 (105543912): guanine nucleotide-binding protein G(i) subunit alpha-1 [K04630]
* GNAI2 (105548989): guanine nucleotide-binding protein G(i) subunit alpha-2 isoform X1 [K04630]
* 105548339: guanine nucleotide-binding protein G(s) subunit alpha isoforms XLas isoform X1 [K04632]
* 105548340: neuroendocrine secretory protein 55 [K04632]
* GNAL (105542395): guanine nucleotide-binding protein G(olf) subunit alpha [K04633]
* GNAQ (105542500): guanine nucleotide-binding protein G(q) subunit alpha [K04634]
* SCN1A (105547423): voltage-gated sodium channel type I alpha [K04833]
* CACNA1B (105543338): voltage-dependent N-type calcium channel subunit alpha-1B [K04849]
* CACNA1C (105529889): voltage-dependent L-type calcium channel subunit alpha-1C isoform X1 [K04850]
* CACNA1D (105543978): voltage-dependent L-type calcium channel subunit alpha-1D isoform X1 [K04851]
* ITPR1 (105528641): inositol 1,4,5-trisphosphate receptor type 1 [K04958]
* ITPR2 (105555461): inositol 1,4,5-trisphosphate receptor type 2 [K04959]
* ITPR3 (105544182): inositol 1,4,5-trisphosphate receptor type 3 isoform X1 [K04960]
* KCNJ3 (105548107): G protein-activated inward rectifier potassium channel 1 isoform X1 [K04997]
* KCNJ5 (105528620): G protein-activated inward rectifier potassium channel 4 isoform X1 [K04999]
* 105542557: G protein-activated inward rectifier potassium channel 2 [K05000]
* KCNJ9 (105532278): G protein-activated inward rectifier potassium channel 3 [K05002]
* SLC6A3 (105528127): sodium-dependent dopamine transporter [K05036]
* GRIA1 (105540560): glutamate receptor 1 isoform X1 [K05197]
* GRIA2 (105532333): glutamate receptor 2 isoform X1 [K05198]
* GRIA3 (105554870): glutamate receptor 3 isoform X1 [K05199]
* GRIA4 (105555434): glutamate receptor 4 isoform X1 [K05200]
* GRIN2A (105542605): glutamate receptor ionotropic, NMDA 2A [K05209]
* GRIN2B (105549192): glutamate receptor ionotropic, NMDA 2B [K05210]
* DRD5 (105545056): dopamine receptor D5 [K05840]
* PLCB2 (105546224): 1-phosphatidylinositol 4,5-bisphosphate phosphodiesterase beta-2 [K05858; EC 3.1.4.11]
* PLCB3 (105549095): 1-phosphatidylinositol 4,5-bisphosphate phosphodiesterase beta-3 isoform X1 [K05858; EC 3.1.4.11]
* PLCB1 (105552818): 1-phosphatidylinositol 4,5-bisphosphate phosphodiesterase beta-1 [K05858; EC 3.1.4.11]
* PLCB4 (105553023): 1-phosphatidylinositol 4,5-bisphosphate phosphodiesterase beta-4 [K05858; EC 3.1.4.11]
* CREB1 (105549382): cyclic AMP-responsive element-binding protein 1 isoform X1 [K05870]
* PPP1CB (105533954): serine/threonine-protein phosphatase PP1-beta catalytic subunit [K06269; EC 3.1.3.16]
* PPP1CA (105544467): serine/threonine-protein phosphatase PP1-alpha catalytic subunit [K06269; EC 3.1.3.16]
* PPP1CC (105552307): serine/threonine-protein phosphatase PP1-gamma catalytic subunit [K06269; EC 3.1.3.16]
* GNB3 (105541805): guanine nucleotide-binding protein G(I)/G(S)/G(T) subunit beta-3 isoform X1 [K07825]
* GNG2 (105553607): guanine nucleotide-binding protein G(I)/G(S)/G(O) subunit gamma-2 isoform X1 [K07826]
* ADCY5 (105533183): adenylate cyclase type 5 [K08045; EC 4.6.1.1]
* SLC18A1 (105539382): chromaffin granule amine transporter isoform X1 [K08155]
* SLC18A2 (105554603): synaptic vesicular amine transporter [K08155]
* 105541724: glycogen synthase kinase-3 alpha-like [K08822; EC 2.7.11.26]
* CREB5 (105533710): cyclic AMP-responsive element-binding protein 5 isoform X1 [K09047]
* CREB3L3 (105530028): LOW QUALITY PROTEIN: cyclic AMP-responsive element-binding protein 3-like protein 3 [K09048]
* CREB3 (105539715): cyclic AMP-responsive element-binding protein 3 [K09048]
* CREB3L2 (105550535): cyclic AMP-responsive element-binding protein 3-like protein 2 [K09048]
* CREB3L4 (105554054): cyclic AMP-responsive element-binding protein 3-like protein 4 [K09048]
* CREB3L1 (105554841): cyclic AMP-responsive element-binding protein 3-like protein 1 [K09048]
* ATF6B (105531497): cyclic AMP-dependent transcription factor ATF-6 beta isoform X1 [K09049]
* KIF5C (105533106): kinesin heavy chain isoform 5C [K10396; EC 5.6.1.3]
* KIF5B (105537661): kinesin-1 heavy chain [K10396; EC 5.6.1.3]
* KIF5A (105545579): kinesin heavy chain isoform 5A isoform X1 [K10396; EC 5.6.1.3]
* PPP2R3C (105550174): serine/threonine-protein phosphatase 2A regulatory subunit B'' subunit gamma [K11583]
* PPP2R3A (105553868): serine/threonine-protein phosphatase 2A regulatory subunit B'' subunit alpha isoform X1 [K11583]
* PPP2R5A (105536391): serine/threonine-protein phosphatase 2A 56 kDa regulatory subunit alpha isoform [K11584]
* PPP2R5E (105538435): serine/threonine-protein phosphatase 2A 56 kDa regulatory subunit epsilon isoform isoform X1 [K11584]
* PPP2R5D (105544321): serine/threonine-protein phosphatase 2A 56 kDa regulatory subunit delta isoform isoform X1 [K11584]
* PPP2R5C (105547866): serine/threonine-protein phosphatase 2A 56 kDa regulatory subunit gamma isoform isoform X1 [K11584]
* PPP2R5B (105549120): serine/threonine-protein phosphatase 2A 56 kDa regulatory subunit beta isoform [K11584]
* 105551588: serine/threonine-protein phosphatase 2A 56 kDa regulatory subunit gamma isoform-like isoform X1 [K11584]
* CALY (105540298): neuron-specific vesicular protein calcyon [K15493]
* PPP1R1B (105553069): protein phosphatase 1 regulatory subunit 1B isoform X1 [K15494]
* PRKCB (105545146): protein kinase C beta type [K19662; EC 2.7.11.13]
* PRKCG (105539692): protein kinase C gamma type [K19663; EC 2.7.11.13]
